FMN biosynthesis in Crypturellus undulatus

Class: Cofactor biosynthesis. Proteins placed by automatic annotation (unreviewed entries).

Sub-pathway: FMN from riboflavin (ATP route)
Step 1 of 1: riboflavin kinase (EC 2.7.1.26). Genes: Rfk (CRYUND_R05864, A0A7K4LEM5)
  riboflavin + ATP = FMN + ADP + H(+) [RHEA:14357]
